# RNA polymerase - Mesoterricola sediminis
KEGG pathway msea03020
Organism: Mesoterricola sediminis (Prokaryotes > Bacteria > Acidobacteriota > Mesoterricola)
The steps and any description are KEGG's general ones. This genome's genes are matched to them by orthology.
Class: Genetic Information Processing > Transcription

## Genes
* rpoB (METESE_02410): DNA-directed RNA polymerase subunit beta [K03043; EC 2.7.7.6]
* rpoC (METESE_02420): DNA-directed RNA polymerase subunit beta' [K03046; EC 2.7.7.6]
* rpoA (METESE_03030): DNA-directed RNA polymerase subunit alpha [K03040; EC 2.7.7.6]
* METESE_14510: hypothetical protein [K03060; EC 2.7.7.6]
